A KEGG organism pathway
Organism: Hymenobacter busanensis (Prokaryotes > Bacteria > Bacteroidota > Hymenobacter)
Projected from a reference pathway through KEGG orthologs, so not all of it need apply to this organism.
Only part of this genome's gene assignments is listed here.

Interactions and regulation (reference wiring, genes placed by orthology):
* Key: -> activation, -| inhibition, => induced expression, =| repressed expression, --- binding, -+- dissociation, ..> indirect effect, -/- lost interaction, ... state change.
* GUY19_00530 [iscS]/GUY19_15990 [iscS] -> moeB

Genes:
* mnmA (GUY19_03455): tRNA-uridine 2-sulfurtransferase [K00566; EC 2.8.1.13]
* moaC (GUY19_01915): cyclic pyranopterin monophosphate synthase [K03637; EC 4.6.1.17]
* moaA (GUY19_01935): GTP 3',8-cyclase [K03639; EC 4.1.99.22]
* GUY19_00530: cysteine desulfurase [K04487; EC 2.8.1.7]
* GUY19_15990: cysteine desulfurase [K04487; EC 2.8.1.7]
* moeB (GUY19_01950): sulfur-carrier protein adenylyltransferase/sulfurtransferase [K21147; EC 2.7.7.80, 2.7.7.-, 2.8.1.11, 2.8.1.-]

The pathway described above: Sulfur relay system - Hymenobacter busanensis
KEGG pathway hbn04122
Class: Genetic Information Processing > Folding, sorting and degradation

Ubiquitin and ubiquitin-like proteins (Ubls) are signalling messengers that control many cellular functions, such as cell proliferation, apoptosis, and DNA repair. It is suggested that Ub-protein modification evolved from prokaryotic sulfurtransfer systems. Molybdenum cofactor (Moco) and thiamin are sulfur-containing cofactors whose biosynthesis includes a key sulfur transfer step that uses unique sulfur carrier proteins, MoaD and ThiS. Ubiquitin, MoaD, and ThiS are all structurally related proteins whose C-termini are activated through adenylation by homologous E1-like enzymes. s2T biosynthesis may share similar chemistry with Moco and thiamin synthesis. In Saccharomyces cerevisiae, Urm1 and Uba4 function as part of a ubl protein conjugation system, though they have sequence homology to bacterial sulfur-transfer enzymes and the ability to function in sulfur transfer.
